Homologous recombination - Paracoccus albus
KEGG pathway pals03440
Organism: Paracoccus albus (Prokaryotes > Bacteria > Alphaproteobacteria > Paracoccus)
Derived from the reference map by orthology, which does not show that the pathway is active here.
Only part of this genome's gene assignments is listed here.
Class: Genetic Information Processing > Replication and repair

Homologous recombination (HR) is essential for the accurate repair of DNA double-strand breaks (DSBs), potentially lethal lesions. HR takes place in the late S-G2 phase of the cell cycle and involves the generation of a single-stranded region of DNA, followed by strand invasion, formation of a Holliday junction, DNA synthesis using the intact strand as a template, branch migration and resolution. It is investigated that RecA/Rad51 family proteins play a central role. The breast cancer susceptibility protein Brca2 and the RecQ helicase BLM (Bloom syndrome mutated) are tumor suppressors that maintain genome integrity, at least in part, through HR.

Genes
pnp (PAF20_00640): polyribonucleotide nucleotidyltransferase [K00962; EC 2.7.7.8]
ruvC (PAF20_15605): crossover junction endodeoxyribonuclease RuvC [K01159; EC 3.1.21.10]
dnaG (PAF20_02880): DNA primase [K02316; EC 2.7.7.101]
polA (PAF20_09920): DNA polymerase I [K02335; EC 2.7.7.7]
dnaE (PAF20_04255): DNA polymerase III subunit alpha [K02337; EC 2.7.7.7]
dnaN (PAF20_00010): DNA polymerase III subunit beta [K02338; EC 2.7.7.7]
PAF20_16290: DNA polymerase III subunit delta [K02340; EC 2.7.7.7]
PAF20_10255: DNA polymerase III subunit gamma/tau [K02343; EC 2.7.7.7]
ssb (PAF20_09785): single-strand DNA-binding protein [K03111]
ruvA (PAF20_15610): Holliday junction branch migration protein RuvA [K03550]
ruvB (PAF20_15615): holliday junction DNA helicase RuvB [K03551; EC 5.6.2.4]
recA (PAF20_03860): recombination protein RecA [K03553]
recO (PAF20_02435): DNA repair protein RecO (recombination protein O) [K03584]
recF (PAF20_00015): DNA replication and repair protein RecF [K03629]
recN (PAF20_11875): DNA repair protein RecN (Recombination protein N) [K03631]
recQ (PAF20_15630): ATP-dependent DNA helicase RecQ [K03654; EC 5.6.2.4]
recG (PAF20_05125): ATP-dependent DNA helicase RecG [K03655; EC 5.6.2.4]
recR (PAF20_10265): recombination protein RecR [K06187]
recJ (PAF20_05425): single-stranded-DNA-specific exonuclease [K07462; EC 3.1.-.-]
addA (PAF20_15070): ATP-dependent helicase/nuclease subunit A [K16898; EC 5.6.2.4, 3.1.-.-]
